Organism: Lederbergia lenta NCTC4824, genome GCF_900478165.1 (Bacilli); 9 of 11 orthologous groups of one pathway present.

- PrsA, Phosphoribosylpyrophosphate synthetase (COG0462; EC 2.7.6.1): DQN84_RS00290 (WP_066146195.1, 319 aa)
  D-ribose 5-phosphate + ATP = 5-phospho-alpha-D-ribose 1-diphosphate + AMP + H(+)
- HisG, ATP phosphoribosyltransferase (COG0040; EC 2.4.2.17): DQN84_RS05950 (WP_066136534.1, 206 aa)
  1-(5-phospho-beta-D-ribosyl)-ATP + diphosphate = 5-phospho-alpha-D-ribose 1-diphosphate + ATP
- HisI2, Phosphoribosyl-ATP pyrophosphohydrolase (COG0140; EC 3.6.1.31): DQN84_RS05980 (WP_066136562.1, 214 aa)
  1-(5-phospho-beta-D-ribosyl)-ATP + H2O = 1-(5-phospho-beta-D-ribosyl)-5'-AMP + diphosphate + H(+)
- HisI1, Phosphoribosyl-AMP cyclohydrolase (COG0139; EC 3.5.4.19): DQN84_RS05980 (WP_066136562.1, 214 aa)
  1-(5-phospho-beta-D-ribosyl)-5'-AMP + H2O = 1-(5-phospho-beta-D-ribosyl)-5-[(5-phospho-beta-D-ribosylamino)methylideneamino]imidazole-4-carboxamide
- HisA, Phosphoribosylformimino-5-aminoimidazole carboxamide ribonucleotide (ProFAR) isomerase (COG0106; EC 5.3.1.16): DQN84_RS05970 (WP_066136554.1, 233 aa)
  1-(5-phospho-beta-D-ribosyl)-5-[(5-phospho-beta-D-ribosylamino)methylideneamino]imidazole-4-carboxamide = 5-[(5-phospho-1-deoxy-D-ribulos-1-ylimino)methylamino]-1-(5-phospho-beta-D-ribosyl)imidazole-4-carboxamide
- HisF, Imidazole glycerol-phosphate, synthase subunit (COG0107; EC 4.3.2.10): DQN84_RS05975 (WP_066136557.1, 253 aa)
  5-[(5-phospho-1-deoxy-D-ribulos-1-ylimino)methylamino]-1-(5-phospho-beta-D-ribosyl)imidazole-4-carboxamide + L-glutamine = D-erythro-1-(imidazol-4-yl)glycerol 3-phosphate + 5-amino-1-(5-phospho-beta-D-ribosyl)imidazole-4-carboxamide + L-glutamate + H(+)
- HisB2, Imidazole glycerol-phosphate dehydratase (COG0131; EC 4.2.1.19): DQN84_RS05965 (WP_066136547.1, 195 aa)
  D-erythro-1-(imidazol-4-yl)glycerol 3-phosphate = 3-(imidazol-4-yl)-2-oxopropyl phosphate + H2O
- HIS2, Histidinol phosphatase, PHP family (COG1387; EC 3.1.3.15): DQN84_RS04195 (WP_066144982.1, 272 aa), DQN84_RS07000 (WP_066137001.1, 572 aa)
  L-histidinol phosphate + H2O = L-histidinol + phosphate
- HisD, Histidinol dehydrogenase (COG0141; EC 1.1.1.23): DQN84_RS05955 (WP_066136537.1, 427 aa)
  L-histidinol + 2 NAD(+) + H2O = L-histidine + 2 NADH + 3 H(+)
Not found in this genome: HisH (COG0118), HisB1/GmhB (COG0241)

Pathway or system: Histidine biosynthesis.
